Organism: Oryza alta
Source: MapMan bin assignment (PLAZA 5.0)

Plus-end-tracking protein (3):
GWHGAZTO009235, GWHGAZTO045725, GWHGAZTO061548

Kinesin-12-regulating protein kinase (2):
GWHGAZTO014651 GWHGAZTO066547

Protein kinase (2):
GWHGAZTO050901, GWHGAZTO054277

Motor protein (2):
GWHGAZTO021368 GWHGAZTO072978

Protein (3):
GWHGAZTO056783, GWHGAZTO085011, GWHGAZTO004436

Protein (4):
GWHGAZTO038260, GWHGAZTO072124, GWHGAZTO087028, GWHGAZTO088342

Integrity regulator (6):
GWHGAZTO026693, GWHGAZTO092754, GWHGAZTO015653, GWHGAZTO045235, GWHGAZTO076598, GWHGAZTO067515

MapMan bin: Cell cycle organisation > cytokinesis > phragmoplast microtubule organization
Identifier: 13.4.3
Parent bin: Cell cycle organisation > cytokinesis
Child terms with annotated genes: Cell cycle organisation > cytokinesis > phragmoplast microtubule organization > microtubule plus-end-tracking protein (EB1) (3); Cell cycle organisation > cytokinesis > phragmoplast microtubule organization > Kinesin-12-regulating protein kinase (TIO) (2); Cell cycle organisation > cytokinesis > phragmoplast microtubule organization > protein kinase (RUK) (2); Cell cycle organisation > cytokinesis > phragmoplast microtubule organization > microtubule-based motor protein (Kinesin-10) (2); Cell cycle organisation > cytokinesis > phragmoplast microtubule organization > microtubule-associated protein (MAP65-3) (3); Cell cycle organisation > cytokinesis > phragmoplast microtubule organization > microtubule-associated protein (MAP65-2) (4); Cell cycle organisation > cytokinesis > phragmoplast microtubule organization > phragmoplast integrity regulator (Kinesin-12) (6)
